Spermidine biosynthesis in Acetobacter oryzoeni

Class: Amine and polyamine biosynthesis. Proteins placed by automatic annotation (unreviewed entries).

Sub-pathway: spermidine from putrescine
Step 1 of 1: spermidine synthase (EC 2.5.1.16). Genes: speE (EOV40_011765, A0A5B9GL80)
  S-adenosyl 3-(methylsulfanyl)propylamine + putrescine = S-methyl-5'-thioadenosine + spermidine + H(+) [RHEA:12721]
